EMBL GEMs Pseudodonghicola xiamenensis DSM 18339: Nitrogen metabolism
Organism: Pseudodonghicola xiamenensis DSM 18339
5 reactions and 5 genes.
The model file names no subsystems; reactions are grouped by the subsystem or pathway that their identifiers have in BiGG, VMH, KEGG or MetaCyc, so a group may be only a fragment of its pathway.

reaction | equation | compartment | EC | gene rule | PMID
ALLTN: Allantoinase | Allantoin + H2O => Allantoate + H+ | cytosol | 3.5.2.5 | WP_028092798.1 | -
GLYCL_2: GLYCL 2 | CO2 + 5,10-Methylenetetrahydrofolate + NADH + Ammonium => Glycine + NAD+ + 5,6,7,8-Tetrahydrofolate | cytosol | 2.1.2.10 | WP_028095651.1 or WP_051312676.1 | -
H2CO3D: Carboxylic acid dissociation | CO2 + H2O <=> Carbonic acid | cytosol | - | WP_028094842.1 | -
NO3R2bpp: Nitrate reductase (Menaquinol-8) (periplasm) | Menaquinol 8 [cytosol] + Nitrate [periplasm] => Menaquinone 8 [cytosol] + H2O [periplasm] + Nitrite [periplasm] | several | 1.7.99.4 | - | -
UGLYCH: Ureidoglycolate hydrolase | 2 H+ + H2O + (-)-Ureidoglycolate => CO2 + Glyoxylate + 2 Ammonium | cytosol | 3.5.3.19 | WP_028092797.1 | -

Genes: WP_028092798.1, WP_028095651.1, WP_051312676.1, WP_028094842.1, WP_028092797.1